Glycerol degradation via glycerol kinase pathway in Ancrocorticia populi

Class: Polyol metabolism. Proteins placed by automatic annotation (unreviewed entries).

Sub-pathway: sn-glycerol 3-phosphate from glycerol
Step 1 of 1: glycerol kinase (EC 2.7.1.30). Genes: glpK (DD236_07565, A0A2V1K925)
  glycerol + ATP = sn-glycerol 3-phosphate + ADP + H(+) [RHEA:21644]

Sub-pathway: glycerone phosphate from sn-glycerol 3-phosphate (anaerobic route)
Step 1 of 1: glycerol-3-phosphate dehydrogenase (EC 1.1.5.3). Genes: glpA (DD236_07550, A0A2V1K3Y0)
  a quinone + sn-glycerol 3-phosphate = dihydroxyacetone phosphate + a quinol [RHEA:18977]
